Regulation of lipolysis in adipocytes - Ornithorhynchus anatinus (platypus)
KEGG pathway oaa04923
Organism: Ornithorhynchus anatinus (platypus) (Eukaryotes > Animals > Mammals > Monotremata)
The steps and any description are KEGG's general ones. This genome's genes are matched to them by orthology.
Class: Organismal Systems > Endocrine system

Interactions and regulation (reference wiring, genes placed by orthology):
- Corticosterone indirectly induces expression of PNPLA2.
- PNPLA2 binds ABHD5.
- TSHB/CGA activates TSHR.
- TSHR activates GNAS.
- GNAS activates ADCY1 group (ADCY1, ADCY2, ADCY3, ADCY4, ADCY5, ADCY6, ADCY7, ADCY8, ADCY9).
- ADCY1 group activates 3',5'-Cyclic AMP.
- 3',5'-Cyclic AMP activates PRKACB/PRKX/PRKACA.
- PRKACB/PRKX/PRKACA activates PLIN1 and LIPE by phosphorylation.
- L-Adrenaline activates ADRB1 group (ADRB1, ADRB2, ADRB3, 107547780 [ADRB3]).
- ADRB1 group activates GNAS.
- L-Noradrenaline activates ADRB1 group.
- CIDEC binds PLIN1.
- 114813170 [FABP4] binds Fatty acid.
- NPPA activates NPR1.
- NPR1 activates 3',5'-Cyclic GMP.
- 3',5'-Cyclic GMP activates PRKG1/PRKG2/100075531 [PRKG1].
- PRKG1/PRKG2/100075531 [PRKG1] activates PLIN1 and LIPE by phosphorylation.
- INS activates INSR.
- INSR activates IRS1 group (IRS1, IRS2, 100073710 [IRS1], 114808089 [IRS3]).
- INSR indirectly activates 100083387 [PLA2G16]/114809961 [PLA2G16].
- INSR indirectly represses expression of PNPLA2.
- 100083387 [PLA2G16]/114809961 [PLA2G16] activates Arachidonate.
- IRS1 group activates PIK3CA group (PIK3CA, PIK3CD, PIK3CG, PIK3CB, PIK3R2, PIK3R3, PIK3R5, PIK3R1, 100084726 [PIK3R1_2_3]).
- PIK3CA group indirectly activates AKT1/AKT3/AKT2.
- AKT1/AKT3/AKT2 activates PDE3B.
- Adenosine activates ADORA1/100681636 [ADORA1].
- ADORA1/100681636 [ADORA1] activates GNAI1/GNAI2/GNAI3.
- GNAI1/GNAI2/GNAI3 inhibits ADCY1 group.
- Prostaglandin E2 activates PTGER3.
- PTGER3 activates GNAI1/GNAI2/GNAI3.
- NPY activates NPY1R/100086685 [NPY1R]/100090352 [NPY1R].
- NPY1R/100086685 [NPY1R]/100090352 [NPY1R] activates GNAI1/GNAI2/GNAI3.

Genes:
- PTGS1 (100081492): prostaglandin G/H synthase 1-like [K00509; EC 1.14.99.1]
- PIK3CA (100073788): phosphatidylinositol-4 [K00922; EC 2.7.1.153]
- PIK3CD (100074273): phosphatidylinositol 4,5-bisphosphate 3-kinase catalytic subunit delta isoform isoform X1 [K00922; EC 2.7.1.153]
- PIK3CG (100078046): phosphatidylinositol-4 [K00922; EC 2.7.1.153]
- PIK3CB (100086270): phosphatidylinositol-4,5-bisphosphate 3-kinase, catalytic subunit beta [K00922; EC 2.7.1.153]
- MGLL (100075318): monoglyceride lipase-like [K01054; EC 3.1.1.23]
- PIK3R2 (100080187): phosphoinositide-3-kinase, regulatory subunit 2 (beta) [K02649]
- PIK3R3 (100082075): phosphatidylinositol 3-kinase regulatory subunit gamma-like [K02649]
- PIK3R5 (100084050): phosphoinositide 3-kinase regulatory subunit 5-like [K02649]
- 100084726: phosphatidylinositol 3-kinase regulatory subunit alpha-like [K02649]
- PIK3R1 (103167126): phosphatidylinositol 3-kinase regulatory subunit alpha [K02649]
- ADRB1 (100082919): beta-1 adrenergic receptor-like [K04141]
- ADRB2 (100086303): beta-2 adrenergic receptor [K04142]
- 107547780: adrenergic receptor beta-3 [K04143]
- ADRB3 (120638401): beta-3 adrenergic receptor [K04143]
- NPY1R (100075078): neuropeptide Y receptor Y1 [K04204]
- 100086685: neuropeptide Y receptor type 6-like [K04204]
- 100090352: neuropeptide Y receptor type 4-like [K04204]
- TSHR (100073918): thyrotropin receptor-like [K04249]
- PTGER3 (103165753): prostaglandin E2 receptor EP3 subtype [K04260]
- 100681636: adenosine receptor A1-like [K04265]
- ADORA1 (107547061): adenosine receptor A1 [K04265]
- PRKACB (100078846): cAMP-dependent protein kinase catalytic subunit alpha-like [K04345; EC 2.7.11.11]
- PRKX (100083943): serine/threonine-protein kinase PRKX-like [K04345; EC 2.7.11.11]
- PRKACA (100088079): cAMP-dependent protein kinase catalytic subunit alpha-like [K04345; EC 2.7.11.11]
- AKT1 (100081473): RAC-alpha serine/threonine-protein kinase-like [K04456; EC 2.7.11.1]
- AKT3 (100083320): RAC-gamma serine/threonine-protein kinase-like [K04456; EC 2.7.11.1]
- AKT2 (100090267): RAC-beta serine/threonine-protein kinase isoform X2 [K04456; EC 2.7.11.1]
- INS (114810063): insulin [K04526]
- INSR (100079104): insulin receptor [K04527; EC 2.7.10.1]
- GNAI1 (100075665): guanine nucleotide-binding protein G(i) subunit alpha-1-like [K04630]
- GNAI2 (100077742): guanine nucleotide-binding protein G(i) subunit alpha-2 isoform X1 [K04630]
- GNAI3 (100089995): guanine nucleotide-binding protein G(k) subunit alpha-like [K04630]
- GNAS (100080392): guanine nucleotide-binding protein G(s) subunit alpha-like [K04632]
- NPY (100082896): pro-neuropeptide Y-like [K05232]
- TSHB (100074530): uncharacterized LOC100074530 [K05251]
- IRS2 (114805830): insulin receptor substrate 2 [K07187]
- LIPE (103167455): hormone-sensitive lipase isoform X1 [K07188; EC 3.1.1.79]
- PRKG1 (100073431): protein kinase, cGMP-dependent, type I [K07376; EC 2.7.11.12]
- 100075531: cGMP-dependent protein kinase 2-like [K07376; EC 2.7.11.12]
- PRKG2 (100082499): cGMP-dependent protein kinase 2-like [K07376, K19477; EC 2.7.11.12, 2.7.11.12]
- ADCY1 (103168601): LOW QUALITY PROTEIN: adenylate cyclase type 1 [K08041; EC 4.6.1.1]
- ADCY2 (100089708): adenylate cyclase 2 (brain) [K08042; EC 4.6.1.1]
- ADCY3 (100085901): adenylate cyclase 3 [K08043; EC 4.6.1.1]
- ADCY4 (103168714): adenylate cyclase type 4 isoform X1 [K08044; EC 4.6.1.1]
- ADCY5 (114811232): adenylate cyclase type 5 [K08045; EC 4.6.1.1]
- ADCY6 (100081118): adenylate cyclase type 6-like [K08046; EC 4.6.1.1]
- ADCY7 (100076221): adenylate cyclase type 7-like [K08047; EC 4.6.1.1]
- ADCY8 (100077908): adenylate cyclase 8 (brain) [K08048; EC 4.6.1.1]
- ADCY9 (100080569): adenylate cyclase type 9-like [K08049; EC 4.6.1.1]
- CGA (100082555): glycoprotein hormones alpha chain-like [K08522]
- 114813170: fatty acid-binding protein, adipocyte [K08753]
- PLIN1 (100076046): perilipin-1-like [K08768]
- AQP7 (100075302): aquaporin-7 [K08771]
- PTGS2 (100086096): prostaglandin G/H synthase 2-like [K11987; EC 1.14.99.1]
- NPR1 (103166385): atrial natriuretic peptide receptor 1 [K12323; EC 4.6.1.2]
- NPPA (100086091): natriuretic peptides A-like [K12334]
- PDE3B (100088979): cGMP-inhibited 3' [K13296; EC 3.1.4.17]
- ABHD5 (100078432): 1-acylglycerol-3-phosphate O-acyltransferase ABHD5 isoform X1 [K13699; EC 2.3.1.51]
- 100073710: insulin receptor substrate 1-like [K16172]
- IRS1 (103170729): insulin receptor substrate 1 [K16172]
- PNPLA2 (103168938): patatin-like phospholipase domain-containing protein 2 [K16816; EC 3.1.1.3]
- 100083387: group XVI phospholipase A2-like [K16817; EC 3.1.1.32, 3.1.1.4]
- 114809961: LOW QUALITY PROTEIN: phospholipase A and acyltransferase 3-like [K16817; EC 3.1.1.32, 3.1.1.4]
- 114808089: insulin receptor substrate 3 [K17445]
- CIDEC (100092974): cell death activator CIDE-C [K25878]
